Pathway: Ribosome - Rosa chinensis (China rose)
KEGG pathway rcn03010
Organism: Rosa chinensis (China rose) (Eukaryotes > Plants > Eudicots > Rose family)
Derived from the reference map by orthology, which does not show that the pathway is active here.
Class: Genetic Information Processing > Translation

## Genes
  112195621: 18S ribosomal RNA [K01979]
  112195624: 28S ribosomal RNA [K01982]
  112168494: 5S ribosomal RNA [K01981]
  112174889: 5S ribosomal RNA [K01981]
  112174956: 5S ribosomal RNA [K01981]
  112183022: 5S ribosomal RNA [K01981]
  112183023: 5S ribosomal RNA [K01981]
  112183024: 5S ribosomal RNA [K01981]
  112183025: 5S ribosomal RNA [K01981]
  112183026: 5S ribosomal RNA [K01981]
  112183028: 5S ribosomal RNA [K01981]
  112183029: 5S ribosomal RNA [K01981]
  112183030: 5S ribosomal RNA [K01981]
  112183031: 5S ribosomal RNA [K01981]
  112183032: 5S ribosomal RNA [K01981]
  112183033: 5S ribosomal RNA [K01981]
  112183034: 5S ribosomal RNA [K01981]
  112183035: 5S ribosomal RNA [K01981]
  112183036: 5S ribosomal RNA [K01981]
  112183037: 5S ribosomal RNA [K01981]
  112183038: 5S ribosomal RNA [K01981]
  112183039: 5S ribosomal RNA [K01981]
  112183040: 5S ribosomal RNA [K01981]
  112183041: 5S ribosomal RNA [K01981]
  112183042: 5S ribosomal RNA [K01981]
  112183044: 5S ribosomal RNA [K01981]
  112183045: 5S ribosomal RNA [K01981]
  112183046: 5S ribosomal RNA [K01981]
  112183047: 5S ribosomal RNA [K01981]
  112183048: 5S ribosomal RNA [K01981]
  112183049: 5S ribosomal RNA [K01981]
  112183050: 5S ribosomal RNA [K01981]
  112183051: 5S ribosomal RNA [K01981]
  112183052: 5S ribosomal RNA [K01981]
  112183053: 5S ribosomal RNA [K01981]
  112183054: 5S ribosomal RNA [K01981]
  112183055: 5S ribosomal RNA [K01981]
  112183056: 5S ribosomal RNA [K01981]
  112183057: 5S ribosomal RNA [K01981]
  112183058: 5S ribosomal RNA [K01981]
  112183060: 5S ribosomal RNA [K01981]
  112183061: 5S ribosomal RNA [K01981]
  112183062: 5S ribosomal RNA [K01981]
  112183063: 5S ribosomal RNA [K01981]
  112183064: 5S ribosomal RNA [K01981]
  112183065: 5S ribosomal RNA [K01981]
  112183066: 5S ribosomal RNA [K01981]
  112183067: 5S ribosomal RNA [K01981]
  112183068: 5S ribosomal RNA [K01981]
  112183069: 5S ribosomal RNA [K01981]
  112183070: 5S ribosomal RNA [K01981]
  112183071: 5S ribosomal RNA [K01981]
  112183072: 5S ribosomal RNA [K01981]
  112183073: 5S ribosomal RNA [K01981]
  112183074: 5S ribosomal RNA [K01981]
  112183076: 5S ribosomal RNA [K01981]
  112183077: 5S ribosomal RNA [K01981]
  112183078: 5S ribosomal RNA [K01981]
  112183079: 5S ribosomal RNA [K01981]
  112183080: 5S ribosomal RNA [K01981]
  112183081: 5S ribosomal RNA [K01981]
  112183082: 5S ribosomal RNA [K01981]
  112183083: 5S ribosomal RNA [K01981]
  112183084: 5S ribosomal RNA [K01981]
  112183085: 5S ribosomal RNA [K01981]
  112183086: 5S ribosomal RNA [K01981]
  112183087: 5S ribosomal RNA [K01981]
  112183088: 5S ribosomal RNA [K01981]
  112183089: 5S ribosomal RNA [K01981]
  112183090: 5S ribosomal RNA [K01981]
  112183091: 5S ribosomal RNA [K01981]
  112183092: 5S ribosomal RNA [K01981]
  112183093: 5S ribosomal RNA [K01981]
  112183094: 5S ribosomal RNA [K01981]
  112183095: 5S ribosomal RNA [K01981]
  112183096: 5S ribosomal RNA [K01981]
  112183097: 5S ribosomal RNA [K01981]
  112183098: 5S ribosomal RNA [K01981]
  112183099: 5S ribosomal RNA [K01981]
  112183100: 5S ribosomal RNA [K01981]
  112183102: 5S ribosomal RNA [K01981]
  112183103: 5S ribosomal RNA [K01981]
  112183104: 5S ribosomal RNA [K01981]
  112183105: 5S ribosomal RNA [K01981]
  112183106: 5S ribosomal RNA [K01981]
  112183107: 5S ribosomal RNA [K01981]
  112183108: 5S ribosomal RNA [K01981]
  112183109: 5S ribosomal RNA [K01981]
  112183110: 5S ribosomal RNA [K01981]
  112183111: 5S ribosomal RNA [K01981]
  112183113: 5S ribosomal RNA [K01981]
  112183114: 5S ribosomal RNA [K01981]
  112183115: 5S ribosomal RNA [K01981]
  112183116: 5S ribosomal RNA [K01981]
  112183117: 5S ribosomal RNA [K01981]
  112183119: 5S ribosomal RNA [K01981]
  112183120: 5S ribosomal RNA [K01981]
  112183121: 5S ribosomal RNA [K01981]
  112183122: 5S ribosomal RNA [K01981]
  112183123: 5S ribosomal RNA [K01981]
  112183124: 5S ribosomal RNA [K01981]
  112183125: 5S ribosomal RNA [K01981]
  112183126: 5S ribosomal RNA [K01981]
  112183128: 5S ribosomal RNA [K01981]
  112183129: 5S ribosomal RNA [K01981]
  112183133: 5S ribosomal RNA [K01981]
  112183134: 5S ribosomal RNA [K01981]
  112183137: 5S ribosomal RNA [K01981]
  112183148: 5S ribosomal RNA [K01981]
  112183160: 5S ribosomal RNA [K01981]
  112183172: 5S ribosomal RNA [K01981]
  112183183: 5S ribosomal RNA [K01981]
  112183195: 5S ribosomal RNA [K01981]
  112183204: 5S ribosomal RNA [K01981]
  112183205: 5S ribosomal RNA [K01981]
  112183206: 5S ribosomal RNA [K01981]
  112183208: 5S ribosomal RNA [K01981]
  112183209: 5S ribosomal RNA [K01981]
  112183210: 5S ribosomal RNA [K01981]
  112183211: 5S ribosomal RNA [K01981]
  112183212: 5S ribosomal RNA [K01981]
  112183213: 5S ribosomal RNA [K01981]
  112183214: 5S ribosomal RNA [K01981]
  112183215: 5S ribosomal RNA [K01981]
  112183216: 5S ribosomal RNA [K01981]
  112183217: 5S ribosomal RNA [K01981]
  112183218: 5S ribosomal RNA [K01981]
  112183219: 5S ribosomal RNA [K01981]
  112183220: 5S ribosomal RNA [K01981]
  112183221: 5S ribosomal RNA [K01981]
  112183222: 5S ribosomal RNA [K01981]
  112183223: 5S ribosomal RNA [K01981]
  112183224: 5S ribosomal RNA [K01981]
  112183225: 5S ribosomal RNA [K01981]
  112183226: 5S ribosomal RNA [K01981]
  112183227: 5S ribosomal RNA [K01981]
  112183228: 5S ribosomal RNA [K01981]
  112183229: 5S ribosomal RNA [K01981]
  112183230: 5S ribosomal RNA [K01981]
  112183231: 5S ribosomal RNA [K01981]
  112183232: 5S ribosomal RNA [K01981]
  112183233: 5S ribosomal RNA [K01981]
  112183234: 5S ribosomal RNA [K01981]
  112183235: 5S ribosomal RNA [K01981]
  112183236: 5S ribosomal RNA [K01981]
  112191039: 5S ribosomal RNA [K01981]
  112195462: 5S ribosomal RNA [K01981]
  112195463: 5S ribosomal RNA [K01981]
  112195464: 5S ribosomal RNA [K01981]
  112195465: 5S ribosomal RNA [K01981]
  112195466: 5S ribosomal RNA [K01981]
  112195467: 5S ribosomal RNA [K01981]
  112195468: 5S ribosomal RNA [K01981]
  112195469: 5S ribosomal RNA [K01981]
  112195470: 5S ribosomal RNA [K01981]
  112195471: 5S ribosomal RNA [K01981]
  112195472: 5S ribosomal RNA [K01981]
  112195473: 5S ribosomal RNA [K01981]
  112195474: 5S ribosomal RNA [K01981]
  112195476: 5S ribosomal RNA [K01981]
  112195477: 5S ribosomal RNA [K01981]
  112195478: 5S ribosomal RNA [K01981]
  112195479: 5S ribosomal RNA [K01981]
  112195480: 5S ribosomal RNA [K01981]
  112195481: 5S ribosomal RNA [K01981]
  112195482: 5S ribosomal RNA [K01981]
  112195483: 5S ribosomal RNA [K01981]
  112195484: 5S ribosomal RNA [K01981]
  112195485: 5S ribosomal RNA [K01981]
  112195486: 5S ribosomal RNA [K01981]
  112195487: 5S ribosomal RNA [K01981]
  112195488: 5S ribosomal RNA [K01981]
  112195489: 5S ribosomal RNA [K01981]
  112195490: 5S ribosomal RNA [K01981]
  112195492: 5S ribosomal RNA [K01981]
  112195493: 5S ribosomal RNA [K01981]
  112195494: 5S ribosomal RNA [K01981]
  112195495: 5S ribosomal RNA [K01981]
  112195496: 5S ribosomal RNA [K01981]
  112195497: 5S ribosomal RNA [K01981]
  112195498: 5S ribosomal RNA [K01981]
  112195499: 5S ribosomal RNA [K01981]
  112195500: 5S ribosomal RNA [K01981]
  112195501: 5S ribosomal RNA [K01981]
  112195502: 5S ribosomal RNA [K01981]
  112195503: 5S ribosomal RNA [K01981]
  112195504: 5S ribosomal RNA [K01981]
  112195505: 5S ribosomal RNA [K01981]
  112195506: 5S ribosomal RNA [K01981]
  112195508: 5S ribosomal RNA [K01981]
  112195509: 5S ribosomal RNA [K01981]
  112195510: 5S ribosomal RNA [K01981]
  112195511: 5S ribosomal RNA [K01981]
  112195512: 5S ribosomal RNA [K01981]
  112195513: 5S ribosomal RNA [K01981]
  112195514: 5S ribosomal RNA [K01981]
  112195515: 5S ribosomal RNA [K01981]
  112195516: 5S ribosomal RNA [K01981]
  112195517: 5S ribosomal RNA [K01981]
  112195518: 5S ribosomal RNA [K01981]
  112195519: 5S ribosomal RNA [K01981]
  112195520: 5S ribosomal RNA [K01981]
  112195521: 5S ribosomal RNA [K01981]
  112195522: 5S ribosomal RNA [K01981]
  112195524: 5S ribosomal RNA [K01981]
  112195525: 5S ribosomal RNA [K01981]
  112195526: 5S ribosomal RNA [K01981]
  112195527: 5S ribosomal RNA [K01981]
  112195528: 5S ribosomal RNA [K01981]
  112195529: 5S ribosomal RNA [K01981]
  112195530: 5S ribosomal RNA [K01981]
  112195531: 5S ribosomal RNA [K01981]
  112195532: 5S ribosomal RNA [K01981]
  112195533: 5S ribosomal RNA [K01981]
  112195534: 5S ribosomal RNA [K01981]
  112195535: 5S ribosomal RNA [K01981]
  112195536: 5S ribosomal RNA [K01981]
  112195538: 5S ribosomal RNA [K01981]
  112195548: 5S ribosomal RNA [K01981]
  112195559: 5S ribosomal RNA [K01981]
  112195571: 5S ribosomal RNA [K01981]
  112195577: 5S ribosomal RNA [K01981]
  112195584: 5S ribosomal RNA [K01981]
  112195595: 5S ribosomal RNA [K01981]
  112195607: 5S ribosomal RNA [K01981]
  112195618: 5S ribosomal RNA [K01981]
  112195625: 5S ribosomal RNA [K01981]
  112195626: 5S ribosomal RNA [K01981]
  112195627: 5S ribosomal RNA [K01981]
  112195628: 5S ribosomal RNA [K01981]
  112195629: 5S ribosomal RNA [K01981]
  112195630: 5S ribosomal RNA [K01981]
  112195631: 5S ribosomal RNA [K01981]
  112195632: 5S ribosomal RNA [K01981]
  112195633: 5S ribosomal RNA [K01981]
  112195634: 5S ribosomal RNA [K01981]
  112195635: 5S ribosomal RNA [K01981]
  112195636: 5S ribosomal RNA [K01981]
  112195637: 5S ribosomal RNA [K01981]
  112195638: 5S ribosomal RNA [K01981]
  112195639: 5S ribosomal RNA [K01981]
  112195640: 5S ribosomal RNA [K01981]
  112195641: 5S ribosomal RNA [K01981]
  112195642: 5S ribosomal RNA [K01981]
  112195643: 5S ribosomal RNA [K01981]
  112195644: 5S ribosomal RNA [K01981]
  112195645: 5S ribosomal RNA [K01981]
  112195646: 5S ribosomal RNA [K01981]
  112195647: 5S ribosomal RNA [K01981]
  112195648: 5S ribosomal RNA [K01981]
  112195649: 5S ribosomal RNA [K01981]
  112195650: 5S ribosomal RNA [K01981]
  112195651: 5S ribosomal RNA [K01981]
  112195652: 5S ribosomal RNA [K01981]
  112195653: 5S ribosomal RNA [K01981]
  112195654: 5S ribosomal RNA [K01981]
  112195655: 5S ribosomal RNA [K01981]
  112195656: 5S ribosomal RNA [K01981]
  112195657: 5S ribosomal RNA [K01981]
  112195658: 5S ribosomal RNA [K01981]
  112201180: 5S ribosomal RNA [K01981]
  112201242: 5S ribosomal RNA [K01981]
  112195544: 5.8S ribosomal RNA [K01986]
  112180019: 40S ribosomal protein Sa-2 [K02998]
  112190786: 40S ribosomal protein Sa-2 [K02998]
  112183535: 40S ribosomal protein S2-4 [K02981]
  112188557: 40S ribosomal protein S2-4 [K02981]
  112174692: 40S ribosomal protein S3-2 [K02985]
  112185272: 40S ribosomal protein S3-3 [K02985]
  112189469: 40S ribosomal protein S3-3 [K02985]
  112195263: 40S ribosomal protein S3a-2 [K02984]
  112200662: 40S ribosomal protein S3a [K02984]
  112166433: 40S ribosomal protein S4 [K02987]
  112167238: 40S ribosomal protein S4-3 [K02987]
  112168098: 40S ribosomal protein S4-3 [K02987]
  112172562: 40S ribosomal protein S5 [K02989]
  112195291: 40S ribosomal protein S5 [K02989]
  112175662: 40S ribosomal protein S6 [K02991]
  112186702: 40S ribosomal protein S6 [K02991]
  112177184: 40S ribosomal protein S7-1 [K02993]
  112195864: 40S ribosomal protein S7 [K02993]
  112168134: 40S ribosomal protein S8 [K02995]
  112169728: 40S ribosomal protein S8 [K02995]
  112179958: 40S ribosomal protein S8-like [K02995]
  112197320: 40S ribosomal protein S8 [K02995]
  112199200: 40S ribosomal protein S8-like [K02995]
  112179305: 40S ribosomal protein S9-2 [K02997]
  112187351: 40S ribosomal protein S9-2 [K02997]
  112180894: 40S ribosomal protein S10-1 [K02947]
  112169362: 40S ribosomal protein S11 [K02949]
  112185439: 40S ribosomal protein S11 [K02949]
  112193029: 40S ribosomal protein S11 [K02949]
  112176673: 40S ribosomal protein S12-A [K02951]
  112185183: 40S ribosomal protein S12 [K02951]
  112185197: 40S ribosomal protein S12 [K02951]
  112187981: 40S ribosomal protein S12-like [K02951]
  112181958: 40S ribosomal protein S13 [K02953]
  112192217: 40S ribosomal protein S13 [K02953]
  112164863: 40S ribosomal protein S14 [K02955]
  112164864: 40S ribosomal protein S14 [K02955]
  112192969: 40S ribosomal protein S14-3 [K02955]
  112193052: 40S ribosomal protein S15-4 [K02958]
  112197432: 40S ribosomal protein S15-4 [K02958]
  112166218: 40S ribosomal protein S15a-5 [K02957]
  112168034: 40S ribosomal protein S15a-1 [K02957]
  112179208: LOW QUALITY PROTEIN: 40S ribosomal protein S15a-1 [K02957]
  112180420: 40S ribosomal protein S15a-1 [K02957]
  112181941: 40S ribosomal protein S15a-1-like [K02957]
  112182625: 40S ribosomal protein S15a-1 [K02957]
  112185584: 40S ribosomal protein S15a-1 [K02957]
  112190532: 40S ribosomal protein S15a-1 [K02957]
  112192116: 40S ribosomal protein S15a-1 [K02957]
  112194282: 40S ribosomal protein S15a-1 [K02957]
  112195042: 40S ribosomal protein S15a-1 isoform X1 [K02957]
  112196158: 40S ribosomal protein S15a-1 isoform X1 [K02957]
  112170794: 40S ribosomal protein S16 [K02960]
  112176917: 40S ribosomal protein S16 [K02960]
  112188263: 40S ribosomal protein S16 [K02960]
  112194183: 40S ribosomal protein S16 [K02960]
  112200983: 40S ribosomal protein S16 [K02960]
  112191326: 40S ribosomal protein S17 [K02962]
  112192823: 40S ribosomal protein S17-2 [K02962]
  112172737: 40S ribosomal protein S18 [K02964]
  112196317: 40S ribosomal protein S18 [K02964]
  112178973: 40S ribosomal protein S19-3 [K02966]
  112187631: 40S ribosomal protein S19-3 [K02966]
  112188508: 40S ribosomal protein S19-3 [K02966]
  112199707: 40S ribosomal protein S20-1 [K02969]
  112201790: 40S ribosomal protein S20-2 [K02969]
  112197303: 40S ribosomal protein S21-2 [K02971]
  112165972: 40S ribosomal protein S23 [K02973]
  112178872: 40S ribosomal protein S23 [K02973]
  112173159: 40S ribosomal protein S24-1 [K02974]
  112186552: 40S ribosomal protein S24-1 [K02974]
  112192302: 40S ribosomal protein S24-1 [K02974]
  112168359: 40S ribosomal protein S25 [K02975]
  112172612: 40S ribosomal protein S25 isoform X1 [K02975]
  112192679: 40S ribosomal protein S25 [K02975]
  112196647: 40S ribosomal protein S25 [K02975]
  112201634: 40S ribosomal protein S25-3-like [K02975]
  112165924: 40S ribosomal protein S26-3 [K02976]
  112173181: 40S ribosomal protein S26-1 [K02976]
  112193210: 40S ribosomal protein S27-2 [K02978]
  112196004: 40S ribosomal protein S27-2 [K02978]
  112198014: 40S ribosomal protein S27-2 [K02978]
  112200632: ubiquitin-40S ribosomal protein S27a [K02977]
  112168938: 40S ribosomal protein S28 [K02979]
  112178764: 40S ribosomal protein S28 [K02979]
  112182660: 40S ribosomal protein S28 [K02979]
  112195162: 40S ribosomal protein S28 [K02979]
  112169277: 40S ribosomal protein S29 [K02980]
  112172831: 40S ribosomal protein S29 [K02980]
  112188718: 40S ribosomal protein S30 [K02983]
  112189407: 40S ribosomal protein S30 [K02983]
  112178806: guanine nucleotide-binding protein subunit beta-like protein [K14753]
  112173743: protein PIGMENT DEFECTIVE 338, chloroplastic isoform X1 [K02945]
  112195890: 30S ribosomal protein S1, chloroplastic [K02945]
  112163715: ribosomal protein S2, mitochondrial [K02967]
  112165711: 30S ribosomal protein S5, chloroplastic isoform X1 [K02988]
  112185890: probable 37S ribosomal protein S5, mitochondrial [K02988]
  112180705: 30S ribosomal protein S6 alpha, chloroplastic [K02990]
  112188111: WD repeat-containing protein 55 homolog [K02990]
  112180743: 30S ribosomal protein S9, chloroplastic [K02996]
  112187426: 30S ribosomal protein S9, mitochondrial [K02996]
  112167732: 30S ribosomal protein S10, chloroplastic isoform X1 [K02946]
  112178553: probable ribosomal protein S11, mitochondrial [K02948]
  112178985: chaperonin CPN60-like 2, mitochondrial isoform X1 [K02950]
  112201801: chaperonin CPN60-like 2, mitochondrial isoform X1 [K02950]
  112172851: 30S ribosomal protein S13, chloroplastic [K02952]
  112172996: small ribosomal subunit protein S13, mitochondrial [K02952]
  112202064: ribosomal protein S14, mitochondrial [K02954]
  121050880: ribosomal protein S14, mitochondrial-like [K02954]
  112185396: 30S ribosomal protein S16-2, chloroplastic/mitochondrial [K02959]
  112175552: 30S ribosomal protein S17 [K02961]
  112186712: 30S ribosomal protein S17, chloroplastic [K02961]
  112176861: ribosomal protein S19, mitochondrial [K02965]
  112201979: 30S ribosomal protein S20, chloroplastic [K02968]
  112175511: uncharacterized protein LOC112175511 isoform X1 [K02970]
  112171172: uncharacterized protein LOC112171172 [K17402]
  112167261: 28S ribosomal protein S29, mitochondrial [K17408]
  112191606: uncharacterized protein LOC112191606 [K17411]
  112202510: uncharacterized protein LOC112202510 [K17411]
  112167864: protein GAMETE CELL DEFECTIVE 1, mitochondrial isoform X1 [K27351]
  112202028: 30S ribosomal protein 2, chloroplastic [K28431]
  112187970: 30S ribosomal protein 3, chloroplastic [K19032]
  112173088: 30S ribosomal protein S31, mitochondrial [K19033]
  112193034: 30S ribosomal protein S31, chloroplastic [K19033]
  112173447: 60S ribosomal protein L3 [K02925]
  112180419: 60S ribosomal protein L3-2 [K02925]
  112186592: 60S ribosomal protein L3 [K02925]
  112172182: 60S ribosomal protein L4 [K02930]
  112193184: 60S ribosomal protein L4 [K02930]
  112186746: 60S ribosomal protein L5 [K02932]
  112198043: 60S ribosomal protein L5 [K02932]
  112179520: 60S ribosomal protein L6-1 [K02934]
  112193367: 60S ribosomal protein L6-1 [K02934]
  112195728: 60S ribosomal protein L6 [K02934]
  112184455: 60S ribosomal protein L7-2 [K02937]
  112186772: 60S ribosomal protein L7-1 [K02937]
  112190596: 60S ribosomal protein L7-2 [K02937]
  112190920: 60S ribosomal protein L7-2 [K02937]
  112182893: 60S ribosomal protein L7a-2 [K02936]
  112183365: 60S ribosomal protein L7a-2 [K02936]
  112165625: 60S ribosomal protein L8-3 [K02938]
  112166151: 60S ribosomal protein L8-3 [K02938]
  112176713: 60S ribosomal protein L9 [K02940]
  112184789: 60S ribosomal protein L9-1 [K02940]
  112193185: 60S ribosomal protein L9 [K02940]
  112196370: 60S ribosomal protein L9-1 isoform X1 [K02940]
  112165871: 60S ribosomal protein L10 [K02866]
  112194501: 60S ribosomal protein L10 [K02866]
  112167663: 60S ribosomal protein L10a [K02865]
  112192470: 60S ribosomal protein L10a [K02865]
  112202393: 60S ribosomal protein L10a [K02865]
  112168108: 60S ribosomal protein L11 [K02868]
  112168151: 60S ribosomal protein L11 [K02868]
  112172104: 60S ribosomal protein L11-1 [K02868]
  112188199: 60S ribosomal protein L11 isoform X1 [K02868]
  112173035: 60S ribosomal protein L12-1 [K02870]
  112173036: 60S ribosomal protein L12-1 [K02870]
  112193661: 60S ribosomal protein L12 [K02870]
  112201364: 60S ribosomal protein L12 [K02870]
  112184411: 60S ribosomal protein L13-1 [K02873]
  112185194: 60S ribosomal protein L13-2 [K02873]
  112172719: 60S ribosomal protein L13a-4 [K02872]
  112175104: 60S ribosomal protein L13a-4 [K02872]
  112200535: 60S ribosomal protein L13a-4 [K02872]
  112172424: 60S ribosomal protein L14-2 [K02875]
  112183307: 60S ribosomal protein L14-2 [K02875]
  112196360: 60S ribosomal protein L14-1 [K02875]
  112198151: 60S ribosomal protein L14-2 [K02875]
  112171449: 60S ribosomal protein L15 [K02877]
  112177257: 60S ribosomal protein L15-1 [K02877]
  112175139: 60S ribosomal protein L17-2 [K02880]
  112185435: 60S ribosomal protein L17-2 [K02880]
  112197107: 60S ribosomal protein L17-2 [K02880]
  112170633: 60S ribosomal protein L18-2 [K02883]
  112165630: 60S ribosomal protein L18a [K02882]
  112165632: 60S ribosomal protein L18a-like protein [K02882]
  112166235: 60S ribosomal protein L18a isoform X1 [K02882]
  112170221: 60S ribosomal protein L18a-2 [K02882]
  112175768: 60S ribosomal protein L18a isoform X1 [K02882]
  112194065: 60S ribosomal protein L18a-2 [K02882]
  112201579: 60S ribosomal protein L18a-like protein [K02882]
  112170453: 60S ribosomal protein L19-3 [K02885]
  112197997: 60S ribosomal protein L19-3 [K02885]
  112193664: 60S ribosomal protein L21-1 [K02889]
  112198564: 60S ribosomal protein L21-1 [K02889]
  112173584: 60S ribosomal protein L22-2 [K02891]
  112186055: 60S ribosomal protein L22-3 [K02891]
  112164256: 60S ribosomal protein L23-like [K02894]
  112173927: 60S ribosomal protein L23 [K02894]
  112179661: 60S ribosomal protein L23 [K02894]
  112183387: 60S ribosomal protein L23 [K02894]
  112193164: 60S ribosomal protein L23 [K02894]
  112198311: 60S ribosomal protein L23 [K02894]
  112182615: 60S ribosomal protein L23A [K02893]
  112201896: 60S ribosomal protein L23a [K02893]
  112165991: probable ribosome biogenesis protein RLP24 [K02896]
  112180900: 60S ribosomal protein L24 [K02896]
  112187673: 60S ribosomal protein L24 [K02896]
  112195424: 60S ribosomal protein L24 [K02896]
  112190815: 60S ribosomal protein L26-1 [K02898]
  112190972: 60S ribosomal protein L26-1 [K02898]
  112165246: 60S ribosomal protein L27-3 [K02901]
  112190666: 60S ribosomal protein L27 [K02901]
  112166940: 60S ribosomal protein L27a-3 [K02900]
  112190984: 60S ribosomal protein L27a-3 [K02900]
  112196694: 60S ribosomal protein L27a-3 [K02900]
  112167543: 60S ribosomal protein L28-1 [K02903]
  112188137: 60S ribosomal protein L28-1 [K02903]
  112188782: 60S ribosomal protein L28-1 [K02903]
  112191030: 60S ribosomal protein L28-1 [K02903]
  112198296: 60S ribosomal protein L29-1 [K02905]
  112169054: 60S ribosomal protein L30 [K02908]
  112179023: 60S ribosomal protein L30 [K02908]
  112166474: 60S ribosomal protein L31 [K02910]
  112189443: 60S ribosomal protein L31 isoform X1 [K02910]
  112190735: 60S ribosomal protein L31 [K02910]
  112168842: 60S ribosomal protein L32-1 [K02912]
  112201746: 60S ribosomal protein L32-1 [K02912]
  121052157: uncharacterized protein LOC121052157 isoform X1 [K02912]
  112179089: 60S ribosomal protein L34 [K02915]
  112182346: 60S ribosomal protein L34-1 [K02915]
  112189473: 60S ribosomal protein L34 [K02915]
  112200092: 60S ribosomal protein L34-1 [K02915]
  112166103: 60S ribosomal protein L35-2 [K02918]
  112197535: 60S ribosomal protein L35 [K02918]
  112182900: 60S ribosomal protein L35a-2 [K02917]
  112192984: 60S ribosomal protein L35a-1 [K02917]
  112179228: 60S ribosomal protein L36-2 [K02920]
  112191364: 60S ribosomal protein L36-2 [K02920]
  112173148: 60S ribosomal protein L37-3 [K02922]
  112188629: 60S ribosomal protein L37-3 [K02922]
  112178927: 60S ribosomal protein L37a [K02921]
  112193512: 60S ribosomal protein L37a [K02921]
  112196896: 60S ribosomal protein L37a [K02921]
  112169256: 60S ribosomal protein L38 [K02923]
  112191400: 60S ribosomal protein L38 [K02923]
  112173326: 60S ribosomal protein L39-1 [K02924]
  112188070: 60S ribosomal protein L39-1 [K02924]
  112184319: ubiquitin-60S ribosomal protein L40 [K02927]
  112184795: ubiquitin-60S ribosomal protein L40 [K02927]
  112175731: 60S ribosomal protein L44 [K02929]
  112201533: 60S ribosomal protein L44 [K02929]
  112182937: 60S acidic ribosomal protein P0 [K02941]
  112196027: 60S acidic ribosomal protein P0 [K02941]
  112181795: 60S acidic ribosomal protein P1 [K02942]
  112182156: 60S acidic ribosomal protein P1 [K02942]
  112194164: 60S acidic ribosomal protein P3-1 [K02942]
  112201580: 60S acidic ribosomal protein P1 [K02942]
  112166071: 60S acidic ribosomal protein P2B [K02943]
  112166238: 60S acidic ribosomal protein P2A [K02943]
  112167644: 60S acidic ribosomal protein P2 [K02943]
  112168276: 60S acidic ribosomal protein P2B isoform X1 [K02943]
  112191668: 60S acidic ribosomal protein P2B [K02943]
  112199046: 60S acidic ribosomal protein P2A [K02943]
  112201652: 60S acidic ribosomal protein P2 [K02943]
  112203028: 60S acidic ribosomal protein P2 [K02943]
  112195877: 60S acidic ribosomal protein P3 [K28397]
  112187177: 50S ribosomal protein L1, chloroplastic [K02863]
  112182001: 50S ribosomal protein L3, chloroplastic [K02906]
  112195892: 50S ribosomal protein L3-2, mitochondrial [K02906]
  112166684: 50S ribosomal protein L4 isoform X1 [K02926]
  112167905: 50S ribosomal protein L4 [K02926]
  112168269: 50S ribosomal protein L4, chloroplastic [K02926]
  112181764: 50S ribosomal protein L5, chloroplastic [K02931]
  112172774: 60S ribosomal protein L6, mitochondrial [K02933]
  112179666: 60S ribosomal protein L6, mitochondrial [K02933]
  112187784: 50S ribosomal protein L6, chloroplastic isoform X2 [K02933]
  112175988: 50S ribosomal protein L9 [K02939]
  112201798: 50S ribosomal protein L9, chloroplastic [K02939]
  112174597: 50S ribosomal protein L10, chloroplastic [K02864]
  112175246: 50S ribosomal protein L11, chloroplastic [K02867]
  112188164: 54S ribosomal protein L19, mitochondrial [K02867]
  112166080: 50S ribosomal protein L7/L12 [K02935]
  112172130: 50S ribosomal protein L7/L12 [K02935]
  112177826: 50S ribosomal protein L7/L12 [K02935]
  112178660: 50S ribosomal protein L7/L12 [K02935]
  112180257: 50S ribosomal protein L7/L12 isoform X1 [K02935]
  112187773: 50S ribosomal protein L7/L12 [K02935]
  112190450: 50S ribosomal protein L12, chloroplastic [K02935]
  112168237: 50S ribosomal protein L13, chloroplastic [K02871]
  112187827: 50S ribosomal protein L13 [K02871]
  112198461: 50S ribosomal protein L13 [K02871]
  112182642: 50S ribosomal protein HLP, mitochondrial isoform X1 [K02874]
  112195861: 50S ribosomal protein L15, chloroplastic [K02876]
  112201870: 50S ribosomal protein L15 [K02876]
  112167728: 50S ribosomal protein L17 [K02879]
  112192392: 50S ribosomal protein L17, chloroplastic [K02879]
  112178759: 50S ribosomal protein L18 [K02881]
  112195934: 50S ribosomal protein L18 [K02881]
  112198554: 50S ribosomal protein L18, chloroplastic [K02881]
  112201166: uncharacterized protein LOC112201166 [K02881]
  112179212: 50S ribosomal protein L19, chloroplastic [K02884]
  112179710: 50S ribosomal protein L19-1, chloroplastic [K02884]
  121048770: 50S ribosomal protein L19, chloroplastic-like [K02884]
  112166204: 50S ribosomal protein L20 [K02887]
  112165749: 50S ribosomal protein L21, mitochondrial [K02888]
  112176479: 50S ribosomal protein L21, chloroplastic isoform X1 [K02888]
  112179165: 50S ribosomal protein L22, chloroplastic [K02890]
  112195398: 50S ribosomal protein L22, chloroplastic [K02890]
  112195982: uncharacterized protein LOC112195982 [K02890]
  112189862: 50S ribosomal protein L23 [K02892]
  112165808: 50S ribosomal protein L24, chloroplastic [K02895]
  112168722: 50S ribosomal protein L24 [K02895]
  112182492: 50S ribosomal protein L24 [K02895]
  112185493: 50S ribosomal protein L25 [K02897]
  112197776: 50S ribosomal protein L25 [K02897]
  112199105: 50S ribosomal protein L25 [K02897]
  112179732: 50S ribosomal protein L27 isoform X1 [K02899]
  112186308: 50S ribosomal protein L27, chloroplastic [K02899]
  112174756: 54S ribosomal protein L24, mitochondrial [K02902]
  112196508: 50S ribosomal protein L28, chloroplastic [K02902]
  112198317: 50S ribosomal protein L28, chloroplastic [K02902]
  112188013: 50S ribosomal protein L29, chloroplastic [K02904]
  112187579: 50S ribosomal protein L30 [K02907]
  112172460: 50S ribosomal protein L31, chloroplastic [K02909]
  112172994: uncharacterized protein LOC112172994 isoform X1 [K02911]
  112199849: uncharacterized protein LOC112199849 [K02911]
  112176433: 50S ribosomal protein L33 [K02913]
  112197071: 50S ribosomal protein L33 [K02913]
  112165249: uncharacterized protein LOC112165249 [K02914]
  112185548: uncharacterized protein LOC112185548 [K02914]
  112201362: 50S ribosomal protein L34, chloroplastic [K02914]
  112198022: 50S ribosomal protein L35, chloroplastic [K02916]
  112189327: uncharacterized protein LOC112189327 [K02919]
  112175570: 39S ribosomal protein L41-A, mitochondrial [K17422]
  121048847: 39S ribosomal protein L41-A, mitochondrial-like [K17422]
  112184015: 54S ribosomal protein L51, mitochondrial [K17424]
  112191705: 39S ribosomal protein L45, mitochondrial isoform X1 [K17426]
  112181667: 39S ribosomal protein L46, mitochondrial [K17427]
  112192237: 39S ribosomal protein L46, mitochondrial isoform X4 [K17427]
  112192709: 39S ribosomal protein L46, mitochondrial [K17427]
  112179406: 39S ribosomal protein L47, mitochondrial [K17428]
  112190979: uncharacterized protein LOC112190979 isoform X4 [K17428]
  112192390: 39S ribosomal protein L47, mitochondrial [K17428]
  112172538: uncharacterized protein LOC112172538 [K17434]
  112193064: 54S ribosomal protein L37, mitochondrial [K17435]
  112179678: peptidyl-tRNA hydrolase ICT1, mitochondrial [K15033; EC 3.1.1.29]
  112171881: 50S ribosomal protein 5, chloroplastic [K19034]
  112179230: 50S ribosomal protein 6, chloroplastic [K19035]
  112195044: polyubiquitin 11 isoform X1 [K08770]
